Cpne8
Organism: Rattus norvegicus (translated from human by orthology)
Evidence: text mining, prediction, high-throughput screens or automatic expansion of pathway diagrams; not curated as such by hand
Identifier: B5DEX3

Text-mined or predicted regulation:
1. Transcription factors without a cited paper, each regulates transcription of Cpne8: A0A8I5ZMQ8, A6IHU9, E2f4, Foxa1, Hnf4a [PAZAR, DoRothEA confidence D]; A6HC66 [ARACNe-GTEx, ReMap, DoRothEA confidence C]; A6K0R2, Atf4, Clock, Gtf2b, Meis1, Nme2, Prdm1, Sox11, Terf2 [ReMap, DoRothEA confidence D]; Ets1 [ARACNe-GTEx, PAZAR, DoRothEA confidence D]; Tfap2c [JASPAR, PAZAR, DoRothEA confidence C]